A KEGG organism pathway
Organism: Neisseria canis (Prokaryotes > Bacteria > Betaproteobacteria > Neisseria)
The steps and any description are KEGG's general ones. This genome's genes are matched to them by orthology.

Interactions and regulation (reference wiring, genes placed by orthology):
  Key: -> activation, -| inhibition, => induced expression, =| repressed expression, --- binding, -+- dissociation, ..> indirect effect, -/- lost interaction, ... state change.
  iscS -> tusA
  NCTC10296_02117 [moaD] --- thiF
  NCTC10296_02117 [moaD] -> moaE
  iscS -> thiF

Genes:
  iscS (NCTC10296_01991): cysteine desulfurase [K04487; EC 2.8.1.7]
  tusA (NCTC10296_01574): putative SirA-like protein [K04085; EC 2.8.1.-]
  mnmA (NCTC10296_01569): tRNA-specific 2-thiouridylase MnmA [K00566; EC 2.8.1.13]
  moaE (NCTC10296_02116): Molybdopterin synthase catalytic subunit [K03635; EC 2.8.1.12]
  moaA (NCTC10296_00407): Molybdenum cofactor biosynthesis protein A [K03639; EC 4.1.99.22]
  NCTC10296_02117: molybdopterin synthase small subunit [K03636]
  thiF (NCTC10296_01282): adenylyltransferase [K21029; EC 2.7.7.80]
  moaC (NCTC10296_01283): Molybdenum cofactor biosynthesis protein C [K03637; EC 4.6.1.17]
  mog (NCTC10296_01112): Molybdopterin adenylyltransferase [K03831; EC 2.7.7.75]
  thiS (NCTC10296_00403): thiamine biosynthesis protein ThiS [K03154]

Name of this pathway: Sulfur relay system - Neisseria canis
KEGG pathway nci04122
Class: Genetic Information Processing > Folding, sorting and degradation
